Organism: Macrococcus epidermidis. Proteins placed by automatic annotation (unreviewed entries).

Sub-pathway: S-methyl-5-thio-alpha-D-ribose 1-phosphate from S-methyl-5'-thioadenosine (hydrolase route)
Step 1 of 2: adenosylhomocysteine nucleosidase (EC 3.2.2.9); methylthioadenosine nucleosidase (EC 3.2.2.16). Genes: mtnN (BHU61_05575, A0A327ZXA5)
  S-methyl-5'-thioadenosine + H2O = 5-(methylsulfanyl)-D-ribose + adenine [RHEA:13617]
  5'-deoxyadenosine + H2O = 5-deoxy-D-ribose + adenine [RHEA:29859]
  S-adenosyl-L-homocysteine + H2O = S-(5-deoxy-D-ribos-5-yl)-L-homocysteine + adenine [RHEA:17805]

Sub-pathway: L-methionine from S-methyl-5-thio-alpha-D-ribose 1-phosphate
Step 1 of 6: S-methyl-5-thioribose-1-phosphate isomerase (EC 5.3.1.23). Genes: mtnA (BHU61_11775, A0A327ZNM2)
  5-(methylsulfanyl)-alpha-D-ribose 1-phosphate = 5-(methylsulfanyl)-D-ribulose 1-phosphate [RHEA:19989]
Step 2 of 6: methylthioribulose 1-phosphate dehydratase (EC 4.2.1.109). Genes: mtnB (BHU61_11745, A0A327ZN78)
  5-(methylsulfanyl)-D-ribulose 1-phosphate = 5-methylsulfanyl-2,3-dioxopentyl phosphate + H2O [RHEA:15549]
Step 5 of 6: acireductone dioxygenase (Fe(2+)-requiring) (EC 1.13.11.54); acireductone dioxygenase (Ni(2+)-requiring) (EC 1.13.11.53). Genes: mtnD (BHU61_11740, A0A327ZNC7)
  1,2-dihydroxy-5-(methylsulfanyl)pent-1-en-3-one + O2 = 4-methylsulfanyl-2-oxobutanoate + formate + 2 H(+) [RHEA:24504]
  1,2-dihydroxy-5-(methylsulfanyl)pent-1-en-3-one + O2 = 3-(methylsulfanyl)propanoate + CO + formate + 2 H(+) [RHEA:14161]

Pathway: L-methionine biosynthesis via salvage pathway (amino-acid biosynthesis) in Macrococcus epidermidis.
